2-deoxy-D-ribose 1-phosphate degradation in Thermobrachium celere DSM 8682

Class: Carbohydrate degradation. Proteins placed by automatic annotation (unreviewed entries).

Sub-pathway: D-glyceraldehyde 3-phosphate and acetaldehyde from 2-deoxy-alpha-D-ribose 1-phosphate
Step 2 of 2: deoxyribose-phosphate aldolase (EC 4.1.2.4). Genes: deoC (TCEL_00186, R7RSB5)
  2-deoxy-D-ribose 5-phosphate = D-glyceraldehyde 3-phosphate + acetaldehyde [RHEA:12821]
